MapMan bin: Photosynthesis > photophosphorylation > cytochrome b6/f complex > Rieske iron-sulfur component PetC
Species: Pisum sativum
Database: MapMan bin assignment (PLAZA 5.0)
Identifier: 1.1.2.3
Parent bin: Photosynthesis > photophosphorylation > cytochrome b6/f complex

Genes assigned to this bin (1):
- Psat5g267960
